One subsystem of 414765.3 (emmamglass/ProbioticsAndWomensHealth), a genome-scale metabolic model of Vibrio cidicii: 27 reactions and 11 genes.
The model file names no subsystems; reactions are grouped by the subsystem or pathway that their identifiers have in BiGG, VMH, KEGG or MetaCyc, so a group may be only a fragment of its pathway.
Identifiers like vvy:VV2440 are KEGG genes, often of other species, which seem to stand in for this genome's matching genes.

reaction | equation | compartment | EC | gene rule | PMID
Enoyl-Coa Hydratase (C10:0) | (S)-Hydroxydecanoyl-CoA ⇌ (2E)-Decenoyl-CoA + H2O | cytosol | 4.2.1.17, 4.2.1.74 | vvy:VV2440 or anx:ACH33_09500 or dex:HWD60_13890 or vvu:VV1_0981 | -
Trans-Dec-2-Enoyl-Coa Reductase | NADPH + H+ + (2E)-Decenoyl-CoA ⇌ Decanoyl-CoA + NADP | cytosol | 1.3.1.38, 1.3.1.8 | luo:HHL09_11985 | -
3-ketoacyl-CoA thiolase | CoA + 3-Oxododecanoyl-CoA ⇌ Acetyl-CoA + Decanoyl-CoA | cytosol | 2.3.1.16 | vvy:VV0028 or vex:VEA_002856 | -
Acetyl-Coa C-Acyltransferase, Putative / 3-Ketoacyl-Coa Thiolase, Putative | Acetyl-CoA + Butyryl-CoA ⇌ CoA + 3-Oxohexanoyl-CoA | cytosol | 2.3.1.16, 2.3.1.9 | vvm:VVMO6_04114 or vvy:VV0028 or vfu:vfu_B01428 or vex:VEA_002856 | -
3-Hydroxyacyl-Coa Dehydrogenase (C6:0) | 3-Oxohexanoyl-CoA + NADH + H+ ⇌ NAD + (S)-Hydroxyhexanoyl-CoA | cytosol | 1.1.1.211, 1.1.1.35 | vvy:VV2440 or vvu:VV1_0981 | -
Enoyl-Coa Hydratase (C6:0) | (S)-Hydroxyhexanoyl-CoA ⇌ (2E)-Hexenoyl-CoA + H2O | cytosol | 4.2.1.-, 4.2.1.17, 4.2.1.74 | vvy:VV2440 or anx:ACH33_09500 or dex:HWD60_13890 or vvu:VV1_0981 | -
Trans-Hex-2-Enoyl-Coa Reductase | NADPH + H+ + (2E)-Hexenoyl-CoA ⇌ Hexanoyl-CoA + NADP | cytosol | 1.3.1.38, 1.3.1.8 | luo:HHL09_11985 | -
Acetyl-Coa C-Acyltransferase, Putative / 3-Ketoacyl-Coa Thiolase, Putative | Acetyl-CoA + Hexanoyl-CoA ⇌ CoA + 3-Oxooctanoyl-CoA | cytosol | 2.3.1.16 | vvy:VV0028 or vex:VEA_002856 | -
3-Hydroxyacyl-Coa Dehydrogenase (C8:0) | 3-Oxooctanoyl-CoA + NADH + H+ ⇌ (S)-Hydroxyoctanoyl-CoA + NAD | cytosol | 1.1.1.211, 1.1.1.35 | vvy:VV2440 or vvu:VV1_0981 | -
Enoyl-Coa Hydratase (C8:0) | (S)-Hydroxyoctanoyl-CoA ⇌ (2E)-Octenoyl-CoA + H2O | cytosol | 4.2.1.17, 4.2.1.74 | vvy:VV2440 or anx:ACH33_09500 or dex:HWD60_13890 or vvu:VV1_0981 | -
Trans-Oct-2-Enoyl-Coa Reductase | NADPH + H+ + (2E)-Octenoyl-CoA ⇌ Octanoyl-CoA + NADP | cytosol | 1.3.1.38, 1.3.1.8 | luo:HHL09_11985 | -
3-ketoacyl-CoA thiolase | 3-Oxodecanoyl-CoA + CoA ⇌ Acetyl-CoA + Octanoyl-CoA | cytosol | 2.3.1.16 | vvy:VV0028 or vex:VEA_002856 | -
3-ketoacyl-CoA thiolase | CoA + 3-Oxopalmitoyl-CoA ⇌ Acetyl-CoA + Myristoyl-CoA | cytosol | 2.3.1.155, 2.3.1.16 | vvy:VV0028 or vex:VEA_002856 | -
3-ketoacyl-CoA thiolase | CoA + 3-Oxotetradecanoyl-CoA ⇌ Acetyl-CoA + Lauroyl-CoA | cytosol | 2.3.1.16 | vvy:VV0028 or vex:VEA_002856 | -
NADPH-dependent trans-2-enoyl-CoA reductase | Lauroyl-CoA + NADP ⇌ NADPH + H+ + (2E)-Dodecenoyl-CoA | cytosol | 1.3.1.38, 1.3.1.8 | luo:HHL09_11985 | -
Enoyl-Coa Hydratase (C12:0) | (S)-3-Hydroxydodecanoyl-CoA ⇌ (2E)-Dodecenoyl-CoA + H2O | cytosol | 4.2.1.17, 4.2.1.74 | vvy:VV2440 or anx:ACH33_09500 or dex:HWD60_13890 or vvu:VV1_0981 | -
Trans-Tetradec-2-Enoyl-Coa Reductase | NADPH + H+ + (2E)-Tetradecenoyl-CoA ⇌ Myristoyl-CoA + NADP | cytosol | 1.3.1.38, 1.3.1.8 | luo:HHL09_11985 | -
3-Hydroxyacyl-Coa Dehydrogenase (C12:0) | 3-Oxododecanoyl-CoA + NADH + H+ ⇌ (S)-3-Hydroxydodecanoyl-CoA + NAD | cytosol | 1.1.1.211, 1.1.1.35 | vvy:VV2440 or vvu:VV1_0981 | -
3-Hydroxyacyl-Coa Dehydrogenase (C14:0) | 3-Oxotetradecanoyl-CoA + NADH + H+ ⇌ (S)-3-Hydroxytetradecanoyl-CoA + NAD | cytosol | 1.1.1.211, 1.1.1.35 | vvy:VV2440 or vvu:VV1_0981 | -
Enoyl-Coa Hydratase (C14:0) | (S)-3-Hydroxytetradecanoyl-CoA ⇌ (2E)-Tetradecenoyl-CoA + H2O | cytosol | 4.2.1.17, 4.2.1.74 | vvy:VV2440 or anx:ACH33_09500 or dex:HWD60_13890 or vvu:VV1_0981 | -
3-Hydroxyacyl-Coa Dehydrogenase (C16:0) | 3-Oxopalmitoyl-CoA + NADH + H+ ⇌ (S)-3-Hydroxyhexadecanoyl-CoA + NAD | cytosol | 1.1.1.211, 1.1.1.35 | vvy:VV2440 or vvu:VV1_0981 | -
Enoyl-Coa Hydratase (C16:0) | (S)-3-Hydroxyhexadecanoyl-CoA ⇌ (2E)-Hexadecenoyl-CoA + H2O | cytosol | 4.2.1.17, 4.2.1.74 | vvy:VV2440 or anx:ACH33_09500 or dex:HWD60_13890 or vvu:VV1_0981 | -
Hexadecanoyl-Coa:Nadp+ Trans-2-Oxidoreductase; | NADPH + H+ + (2E)-Hexadecenoyl-CoA ⇌ NADP + Palmitoyl-CoA | cytosol | 1.3.1.38, 1.3.1.8 | luo:HHL09_11985 | -
Palmitoyl-Coa Deacylase | Palmitoyl-CoA + H2O → CoA + H+ + Palmitate | cytosol | 3.1.2.2, 3.1.2.22 | vbl:L21SP4_01123 | -
(3S)-3-Hydroxyacyl-CoA hydro-lyase | (S)-3-Hydroxyacyl-CoA ⇌ trans-2-Enoyl-CoA + H2O | cytosol | 4.2.1.-, 4.2.1.134, 4.2.1.17 | dex:HWD60_13890 | -
(3R)-3-Hydroxyacyl-CoA:NADP+ oxidoreductase | (R)-3-Hydroxyacyl-CoA + NADP ⇌ 3-Oxoacyl-CoA + NADPH + H+ | cytosol | 1.1.1.330, 1.1.1.36 | vcy:IX92_19700 | -
(S)-Hydroxydecanoyl-CoA:NAD+ oxidoreductase | (S)-Hydroxydecanoyl-CoA + NAD ⇌ NADH + H+ + 3-Oxodecanoyl-CoA | cytosol | 1.1.1.211, 1.1.1.35 | - | -

Genes: vbl:L21SP4_01123, vvy:VV2440, vvu:VV1_0981, anx:ACH33_09500, dex:HWD60_13890, luo:HHL09_11985, vvm:VVMO6_04114, vvy:VV0028, vfu:vfu_B01428, vex:VEA_002856, vcy:IX92_19700

Subsystem: Fatty acid elongation